Selenocysteinyl-tRNA(Sec) biosynthesis in Trichinella nativa

Class: Aminoacyl-tRNA biosynthesis. Proteins placed by automatic annotation (unreviewed entries).

Sub-pathway: selenocysteinyl-tRNA(Sec) from L-seryl-tRNA(Sec) (archaeal/eukaryal route)
Step 2 of 2: O-phospho-L-seryl-tRNA(Sec):L-selenocysteinyl-tRNA synthase (EC 2.9.1.2). Genes: SEPSECS (T02_5786, A0A0V1KRR6)
  O-phospho-L-seryl-tRNA(Sec) + selenophosphate + H2O = L-selenocysteinyl-tRNA(Sec) + 2 phosphate [RHEA:25041]
